Terpenoid backbone biosynthesis - Henningerozyma blattae
KEGG pathway tbl00900
Organism: Henningerozyma blattae (Eukaryotes > Fungi > Ascomycetes > Saccharomycetes)
Derived from the reference map by orthology, which does not show that the pathway is active here.
Class: Metabolism > Metabolism of terpenoids and polyketides

C5 isoprenoid biosynthesis, mevalonate pathway (module M00095, complete in this genome)
Step 1: Acetyl-CoA <=> Acetoacetyl-CoA. 2 Acetyl-CoA <=> CoA + Acetoacetyl-CoA (R00238, EC 2.3.1.9). Catalysed by acetyl-CoA C-acetyltransferase: TBLA0A01640 (TBLA_0A01640).
Step 2: Acetoacetyl-CoA + Acetyl-CoA => (S)-3-Hydroxy-3-methylglutaryl-CoA. (S)-3-Hydroxy-3-methylglutaryl-CoA + CoA <=> Acetyl-CoA + H2O + Acetoacetyl-CoA (R01978, EC 2.3.3.10). Catalysed by hydroxymethylglutaryl-CoA synthase: TBLA0G03580 (TBLA_0G03580).
Step 3: (S)-3-Hydroxy-3-methylglutaryl-CoA => (R)-Mevalonate. (R)-Mevalonate + CoA + 2 NADP+ <=> (S)-3-Hydroxy-3-methylglutaryl-CoA + 2 NADPH + 2 H+ (R02082, EC 1.1.1.34). Catalysed by hydroxymethylglutaryl-CoA reductase (NADPH): TBLA0E04740 (TBLA_0E04740).
Step 4: (R)-Mevalonate => (R)-5-Phosphomevalonate. ATP + (R)-Mevalonate <=> ADP + (R)-5-Phosphomevalonate (R02245, EC 2.7.1.36). Catalysed by mevalonate kinase: TBLA0D01180 (TBLA_0D01180).
Step 5: (R)-5-Phosphomevalonate => (R)-5-Diphosphomevalonate. ATP + (R)-5-Phosphomevalonate <=> ADP + (R)-5-Diphosphomevalonate (R03245, EC 2.7.4.2). Catalysed by phosphomevalonate kinase: TBLA0B03450 (TBLA_0B03450).
Step 6: (R)-5-Diphosphomevalonate => Isopentenyl diphosphate. ATP + (R)-5-Diphosphomevalonate <=> ADP + Orthophosphate + Isopentenyl diphosphate + CO2 (R01121, EC 4.1.1.33). Catalysed by diphosphomevalonate decarboxylase: TBLA0F04250 (TBLA_0F04250).
Step 7: Isopentenyl diphosphate <=> Dimethylallyl diphosphate (R01123, EC 5.3.3.2). Catalysed by isopentenyl-diphosphate Delta-isomerase: TBLA0B04230 (TBLA_0B04230).

C10-C20 isoprenoid biosynthesis, non-plant eukaryotes (module M00367, complete in this genome)
Step 1: Dimethylallyl diphosphate + Isopentenyl diphosphate => Geranyl diphosphate. Dimethylallyl diphosphate + Isopentenyl diphosphate <=> Diphosphate + Geranyl diphosphate (R01658, EC 2.5.1.1). Catalysed by farnesyl diphosphate synthase: TBLA0C05770 (TBLA_0C05770); geranylgeranyl diphosphate synthase, type III: TBLA0A00600 (TBLA_0A00600).
Step 2: Geranyl diphosphate + Isopentenyl diphosphate => trans,trans-Farnesyl diphosphate. Geranyl diphosphate + Isopentenyl diphosphate <=> Diphosphate + trans,trans-Farnesyl diphosphate (R02003, EC 2.5.1.10). Catalysed by farnesyl diphosphate synthase: TBLA0C05770; geranylgeranyl diphosphate synthase, type III: TBLA0A00600.
Step 3: trans,trans-Farnesyl diphosphate + Isopentenyl diphosphate => Geranylgeranyl diphosphate. trans,trans-Farnesyl diphosphate + Isopentenyl diphosphate <=> Diphosphate + Geranylgeranyl diphosphate (R02061, EC 2.5.1.29). Catalysed by geranylgeranyl diphosphate synthase, type III: TBLA0A00600.

Further reactions
* trans,trans-Farnesyl diphosphate => ditrans,polycis-Polyprenyl diphosphate. trans,trans-Farnesyl diphosphate + n Isopentenyl diphosphate <=> ditrans,polycis-Polyprenyl diphosphate + n Diphosphate (R05556, EC 2.5.1.87). Catalysed by ditrans,polycis-polyprenyl diphosphate synthase: TBLA0B08960 (TBLA_0B08960), TBLA0F00550 (TBLA_0F00550); dehydrodolichyl diphosphate syntase complex subunit NUS1: TBLA0A05890 (TBLA_0A05890), TBLA0F02120 (TBLA_0F02120).
* trans,trans-Farnesyl diphosphate => all-trans-Hexaprenyl diphosphate. trans,trans-Farnesyl diphosphate + 3 Isopentenyl diphosphate <=> all-trans-Hexaprenyl diphosphate + 3 Diphosphate (R09245, EC 2.5.1.83). Catalysed by hexaprenyl diphosphate synthase: TBLA0F00560 (TBLA_0F00560).
* trans,trans-Farnesyl diphosphate => S-Farnesyl protein. trans,trans-Farnesyl diphosphate + Protein-cysteine <=> S-Farnesyl protein + Diphosphate (R09844, EC 2.5.1.58). Catalysed by protein farnesyltransferase subunit beta: TBLA0B09490 (TBLA_0B09490); protein farnesyltransferase/geranylgeranyltransferase type-1 subunit alpha: TBLA0A00700 (TBLA_0A00700).
* S-Farnesyl protein => Protein C-terminal S-farnesyl-L-cysteine. S-Farnesyl protein + H2O <=> Protein C-terminal S-farnesyl-L-cysteine + Peptide (R09845, EC 3.4.24.84). Catalysed by STE24 endopeptidase: TBLA0F02850 (TBLA_0F02850); intramembrane prenyl-peptidase: TBLA0D03200 (TBLA_0D03200).
* Protein C-terminal S-farnesyl-L-cysteine => Protein C-terminal S-farnesyl-L-cysteine methyl ester. S-Adenosyl-L-methionine + Protein C-terminal S-farnesyl-L-cysteine <=> S-Adenosyl-L-homocysteine + Protein C-terminal S-farnesyl-L-cysteine methyl ester (R04496, EC 2.1.1.100). Catalysed by protein-S-isoprenylcysteine O-methyltransferase: TBLA0A06820 (TBLA_0A06820).
* Geranylgeranyl diphosphate => all-trans-Hexaprenyl diphosphate. Geranylgeranyl diphosphate + 2 Isopentenyl diphosphate <=> all-trans-Hexaprenyl diphosphate + 2 Diphosphate (R09246, EC 2.5.1.82). Catalysed by hexaprenyl diphosphate synthase: TBLA0F00560.

Modules complete in this genome
* C10-C20 isoprenoid biosynthesis, non-plant eukaryotes (M00367)
* C5 isoprenoid biosynthesis, mevalonate pathway (M00095)
